Ligand: HGF
Organism: Callithrix jacchus

Receptors in cell-cell communication lists:
- CD44: listed by ConnectomeDB2025; inferred from the human pair; PMID 10037743, 26181364
- MET (Hepatocyte growth factor receptor): listed by ConnectomeDB2025; inferred from the human pair; PMID 15167892, 1655405, 1846706, 18495663, 19433454, 22689693
- NRP1: listed by ConnectomeDB2025; inferred from the human pair; PMID 15695515, 18065694
- NRP2: listed by ConnectomeDB2025; inferred from the human pair; PMID 18065694
- SDC1: listed by ConnectomeDB2025; inferred from the human pair; PMID 11830493